Regulon: GSVIVG01021765001 targets
Species: Vitis vinifera
Database: PlantRegMap
Method: promoter scan with the factor's binding motif, no further support

Genes with the motif in their promoter (273):
GSVIVG01000124001, GSVIVG01000229001, GSVIVG01000395001, GSVIVG01000401001, GSVIVG01000403001, GSVIVG01000477001, GSVIVG01000792001, GSVIVG01000924001, GSVIVG01001231001, GSVIVG01001687001, GSVIVG01001931001, GSVIVG01002342001, GSVIVG01002801001, GSVIVG01002826001, GSVIVG01003256001, GSVIVG01003495001, GSVIVG01003663001, GSVIVG01003713001, GSVIVG01003719001, GSVIVG01003854001, GSVIVG01004809001, GSVIVG01004854001, GSVIVG01004969001, GSVIVG01005219001, GSVIVG01005579001,
GSVIVG01005612001, GSVIVG01005870001, GSVIVG01005917001, GSVIVG01007208001, GSVIVG01007263001, GSVIVG01007268001, GSVIVG01007422001, GSVIVG01007564001, GSVIVG01007613001, GSVIVG01007624001, GSVIVG01007708001, GSVIVG01008006001, GSVIVG01008086001, GSVIVG01008226001, GSVIVG01008446001, GSVIVG01008539001, GSVIVG01008540001, GSVIVG01008541001, GSVIVG01008585001, GSVIVG01008586001, GSVIVG01008608001, GSVIVG01008766001, GSVIVG01008796001, GSVIVG01008896001, GSVIVG01008915001,
GSVIVG01009035001, GSVIVG01009318001, GSVIVG01009584001, GSVIVG01009921001, GSVIVG01010007001, GSVIVG01010102001, GSVIVG01010169001, GSVIVG01010607001, GSVIVG01010635001, GSVIVG01010788001, GSVIVG01010827001, GSVIVG01011036001, GSVIVG01011090001, GSVIVG01011343001, GSVIVG01011393001, GSVIVG01011607001, GSVIVG01011621001, GSVIVG01011637001, GSVIVG01011747001, GSVIVG01011757001, GSVIVG01011877001, GSVIVG01011879001, GSVIVG01011951001, GSVIVG01012190001, GSVIVG01012220001,
GSVIVG01012335001, GSVIVG01012356001, GSVIVG01012511001, GSVIVG01012664001, GSVIVG01012682001, GSVIVG01012855001, GSVIVG01012856001, GSVIVG01012880001, GSVIVG01013077001, GSVIVG01013375001, GSVIVG01013475001, GSVIVG01013476001, GSVIVG01013550001, GSVIVG01014048001, GSVIVG01014065001, GSVIVG01014224001, GSVIVG01014277001, GSVIVG01014492001, GSVIVG01014540001, GSVIVG01014732001, GSVIVG01015141001, GSVIVG01015152001, GSVIVG01015162001, GSVIVG01015332001, GSVIVG01015357001,
GSVIVG01015589001, GSVIVG01015972001, GSVIVG01016560001, GSVIVG01016648001, GSVIVG01016761001, GSVIVG01016880001, GSVIVG01016999001, GSVIVG01017020001, GSVIVG01017026001, GSVIVG01017330001, GSVIVG01017497001, GSVIVG01017581001, GSVIVG01017859001, GSVIVG01017873001, GSVIVG01017879001, GSVIVG01018093001, GSVIVG01018190001, GSVIVG01018481001, GSVIVG01018537001, GSVIVG01018622001, GSVIVG01018696001, GSVIVG01018844001, GSVIVG01018969001, GSVIVG01018970001, GSVIVG01019045001,
GSVIVG01019419001, GSVIVG01019511001, GSVIVG01019513001, GSVIVG01019603001, GSVIVG01019749001, GSVIVG01020055001, GSVIVG01020202001, GSVIVG01020328001, GSVIVG01020430001, GSVIVG01020559001, GSVIVG01020571001, GSVIVG01020744001, GSVIVG01020783001, GSVIVG01020824001, GSVIVG01020907001, GSVIVG01021074001, GSVIVG01021135001, GSVIVG01021353001, GSVIVG01021435001, GSVIVG01021726001, GSVIVG01022144001, GSVIVG01022172001, GSVIVG01022175001, GSVIVG01022181001, GSVIVG01022216001,
GSVIVG01022304001, GSVIVG01022305001, GSVIVG01022313001, GSVIVG01022890001, GSVIVG01022912001, GSVIVG01023081001, GSVIVG01023089001, GSVIVG01023159001, GSVIVG01023658001, GSVIVG01023886001, GSVIVG01023900001, GSVIVG01023949001, GSVIVG01024012001, GSVIVG01024025001, GSVIVG01024068001, GSVIVG01024077001, GSVIVG01024202001, GSVIVG01024212001, GSVIVG01024214001, GSVIVG01024216001, GSVIVG01024257001, GSVIVG01024339001, GSVIVG01024467001, GSVIVG01024509001, GSVIVG01024562001,
GSVIVG01024958001, GSVIVG01024976001, GSVIVG01025060001, GSVIVG01025087001, GSVIVG01025204001, GSVIVG01025496001, GSVIVG01025559001, GSVIVG01025897001, GSVIVG01025898001, GSVIVG01026454001, GSVIVG01026484001, GSVIVG01026508001, GSVIVG01026584001, GSVIVG01026965001, GSVIVG01027086001, GSVIVG01027558001, GSVIVG01027751001, GSVIVG01028192001, GSVIVG01028424001, GSVIVG01028651001, GSVIVG01028682001, GSVIVG01028746001, GSVIVG01028889001, GSVIVG01028911001, GSVIVG01029129001,
GSVIVG01029241001, GSVIVG01029265001, GSVIVG01029294001, GSVIVG01029590001, GSVIVG01029870001, GSVIVG01029945001, GSVIVG01030086001, GSVIVG01030309001, GSVIVG01030365001, GSVIVG01030378001, GSVIVG01030403001, GSVIVG01030436001, GSVIVG01030532001, GSVIVG01030533001, GSVIVG01030606001, GSVIVG01030615001, GSVIVG01030616001, GSVIVG01030917001, GSVIVG01030918001, GSVIVG01031016001, GSVIVG01031124001, GSVIVG01031187001, GSVIVG01031202001, GSVIVG01031233001, GSVIVG01031398001,
GSVIVG01031472001, GSVIVG01031605001, GSVIVG01031662001, GSVIVG01031814001, GSVIVG01032578001, GSVIVG01032811001, GSVIVG01032938001, GSVIVG01032976001, GSVIVG01032979001, GSVIVG01033375001, GSVIVG01033452001, GSVIVG01033492001, GSVIVG01033527001, GSVIVG01033646001, GSVIVG01033819001, GSVIVG01033946001, GSVIVG01033978001, GSVIVG01033988001, GSVIVG01034176001, GSVIVG01034303001, GSVIVG01034326001, GSVIVG01034542001, GSVIVG01034595001, GSVIVG01034664001, GSVIVG01034945001,
GSVIVG01034995001, GSVIVG01035186001, GSVIVG01035396001, GSVIVG01035435001, GSVIVG01035638001, GSVIVG01035728001, GSVIVG01035864001, GSVIVG01036005001, GSVIVG01036139001, GSVIVG01036151001, GSVIVG01036177001, GSVIVG01036582001, GSVIVG01036602001, GSVIVG01036822001, GSVIVG01036884001, GSVIVG01036980001, GSVIVG01037494001, GSVIVG01037560001, GSVIVG01038102001, GSVIVG01038223001, GSVIVG01038356001, GSVIVG01038647001, GSVIVG01038760001
